A KEGG organism pathway
Organism: Anaeromyxobacter paludicola (Prokaryotes > Bacteria > Myxococcota > Anaeromyxobacter)
The steps and any description are KEGG's general ones. This genome's genes are matched to them by orthology.

Reaction sequence 1 (genes listed for only part of it):
(1) D-Galactose => alpha-D-Galactose. Reaction R10619. No gene is listed for this step.
(2) alpha-D-Galactose => alpha-D-Galactose 1-phosphate. Reaction R01092. No gene is listed for this step.
(3) alpha-D-Galactose 1-phosphate + UDP-glucose <=> UDP-alpha-D-galactose + D-Glucose 1-phosphate. UDP-glucose + alpha-D-Galactose 1-phosphate <=> D-Glucose 1-phosphate + UDP-alpha-D-galactose (R00955, EC 2.7.7.12). Catalysed by UDPglucose--hexose-1-phosphate uridylyltransferase: galT (AMPC_24080).
(4) UDP-alpha-D-galactose <=> UDP-glucose. UDP-glucose <=> UDP-alpha-D-galactose (R00291, EC 5.1.3.2). Catalysed by UDP-glucose 4-epimerase: AMPC_05840.

Further reactions:
  D-Tagatose 6-phosphate <=> D-Tagatose 1,6-bisphosphate. D-Tagatose 6-phosphate + ATP <=> D-Tagatose 1,6-bisphosphate + ADP (R03236, EC 2.7.1.11). Catalysed by ATP-dependent phosphofructokinase / diphosphate-dependent phosphofructokinase: AMPC_22410, pfkA1 (AMPC_25870).
  D-Glucose 1-phosphate <=> UDP-glucose. UTP + D-Glucose 1-phosphate <=> Diphosphate + UDP-glucose (R00289, EC 2.7.7.9). Catalysed by UTP--glucose-1-phosphate uridylyltransferase: gtaB (AMPC_35620).
  D-Glucose 1-phosphate <=> alpha-D-Glucose 6-phosphate (R00959, EC 5.4.2.2). Catalysed by phosphoglucomutase: AMPC_04700; phosphomannomutase / phosphoglucomutase: AMPC_27010.

Compounds on the reference map, across all species:
UDP-glucose; D-Glucose; UDP-alpha-D-galactose; D-Fructose 6-phosphate; Sucrose; D-Fructose; D-Glucose 1-phosphate; Glycerone phosphate; Glycerol; D-Glyceraldehyde 3-phosphate; D-Galactose; myo-Inositol; D-Mannose; Lactose; alpha-D-Glucose; alpha-D-Galactose 1-phosphate; Raffinose; D-Glyceraldehyde; alpha-D-Glucose 6-phosphate; D-Sorbitol; D-Tagatose; D-Galactonate; alpha-D-Galactose; D-Tagatose 6-phosphate; D-Galactose 6-phosphate; N-Acetyl-D-galactosamine; 2-Dehydro-3-deoxy-D-galactonate; alpha-D-Galactosyl-(1->3)-1D-myo-inositol; 2-Dehydro-3-deoxy-6-phospho-D-galactonate; Stachyose; Galactitol; D-Galactosamine; D-Galactono-1,5-lactone; D-Galactono-1,4-lactone; UDP-alpha-D-galactofuranose; D-Tagatose 1,6-bisphosphate; Lactose 6'-phosphate; Melibiitol; Epimelibiose; 3-beta-D-Galactosyl-sn-glycerol; Melibiose; D-Gal alpha 1->6D-Gal alpha 1->6D-Glucose; Galactan; Galactitol 1-phosphate; N-Acetyl-D-galactosamine 6-phosphate; D-Galactosamine 6-phosphate

Name of this pathway: Galactose metabolism - Anaeromyxobacter paludicola
KEGG pathway apau00052
Class: Metabolism > Carbohydrate metabolism

Related pathways:
  Glycolysis / Gluconeogenesis; Pentose phosphate pathway; Pentose and glucuronate interconversions; Fructose and mannose metabolism; Amino sugar and nucleotide sugar metabolism
